Organism: Chitinilyticum piscinae. Proteins placed by automatic annotation (unreviewed entries).

Member: UDP-glucose 4-epimerase (EC 5.1.3.2). Genes: galE (INR99_07115, A0A8J7G0J6)
  UDP-alpha-D-glucose = UDP-alpha-D-galactose [RHEA:22168]

Pathway: galactose metabolism (carbohydrate metabolism) in Chitinilyticum piscinae.
